Organism: Cyanidioschyzon merolae
Source: MapMan bin assignment (Mercator4 X4, Ensembl Plants 39)

Genes assigned to this bin (1):
- CYME_CMP356C (DNA replication licensing factor MCM4)

MapMan bin: Cell cycle > interphase > DNA replication > preinitiation > MCM replicative DNA helicase complex > MCM4 component
Identifier: 13.2.2.1.2.3
Parent bin: Cell cycle > interphase > DNA replication > preinitiation > MCM replicative DNA helicase complex
